UDP-alpha-D-xylose biosynthesis in Solidesulfovibrio carbinolicus

Class: Nucleotide-sugar biosynthesis. Proteins placed by automatic annotation (unreviewed entries).

Other members. Genes: C3Y92_03565 (A0A4P6HMN3)
